L-kynurenine degradation in Pseudidiomarina taiwanensis

Class: Amino-acid degradation. Proteins placed by automatic annotation (unreviewed entries).

Sub-pathway: L-alanine and anthranilate from L-kynurenine
Step 1 of 1: kynureninase (EC 3.7.1.3). Genes: kynU (CWI83_01485, A0A432ZMU8)
  L-kynurenine + H2O = anthranilate + L-alanine + H(+) [RHEA:16813]
  3-hydroxy-L-kynurenine + H2O = 3-hydroxyanthranilate + L-alanine + H(+) [RHEA:25143]
